Cyanoamino acid metabolism - Aerococcus urinae
KEGG pathway aun00460
Organism: Aerococcus urinae (Prokaryotes > Bacteria > Bacilli > Aerococcus)
The steps and any description are KEGG's general ones. This genome's genes are matched to them by orthology.
Only part of this genome's gene assignments is listed here.
Class: Metabolism > Metabolism of other amino acids

Reactions:
* L-Asparagine => L-Aspartate. L-Asparagine + H2O <=> L-Aspartate + Ammonia (R00485, EC 3.5.1.1). Catalysed by L-asparaginase: AWM73_08875.
* Glycine <=> L-Serine. 5,10-Methylenetetrahydrofolate + Glycine + H2O <=> Tetrahydrofolate + L-Serine (R00945, EC 2.1.2.1). Catalysed by glycine hydroxymethyltransferase: glyA (AWM73_03670).
